Organism: Allium sativum
Source: MapMan bin assignment (PLAZA 5.0)

Genes assigned to this bin (1):
- Asa8G02768

MapMan bin: Cell cycle organisation > cytokinesis > cell-plate formation > protein kinase (alpha-AURORA/AUR)
Identifier: 13.4.2.1
Parent bin: Cell cycle organisation > cytokinesis > cell-plate formation
